# Nutrient uptake > iron uptake > iron storage

Organism: Chondrus crispus
Source: MapMan bin assignment (Mercator4 X4, Ensembl Plants 39)

Nutrient uptake > iron uptake > iron storage > non-haem ferritin (1):
- CHC_T00008639001 (ferritin, chloroplast precursor)

Nutrient uptake > iron uptake > iron storage > PIC-type iron transporter (1):
CHC_T00004376001

Identifier: 25.4.5
Parent bin: Nutrient uptake > iron uptake
Child terms with annotated genes: Nutrient uptake > iron uptake > iron storage > non-haem ferritin (1); Nutrient uptake > iron uptake > iron storage > PIC-type iron transporter (1)
